Protoporphyrin-IX biosynthesis in Hymenobacter lapidiphilus

Class: Porphyrin-containing compound metabolism. Proteins placed by automatic annotation (unreviewed entries).

Sub-pathway: 5-aminolevulinate from L-glutamyl-tRNA(Glu)
Step 1 of 2: glutamyl-tRNA reductase (EC 1.2.1.70). Genes: hemA (HW554_13405, A0A7Y7PQK0)
  (S)-4-amino-5-oxopentanoate + tRNA(Glu) + NADP(+) = L-glutamyl-tRNA(Glu) + NADPH + H(+) [RHEA:12344]
Step 2 of 2: glutamate-1-semialdehyde 2,1-aminomutase (EC 5.4.3.8). Genes: hemL (HW554_02285, A0A7Y7PLQ7)
  (S)-4-amino-5-oxopentanoate = 5-aminolevulinate [RHEA:14265]

Sub-pathway: coproporphyrinogen-III from 5-aminolevulinate
Step 1 of 4: porphobilinogen synthase (EC 4.2.1.24). Genes: hemB (HW554_15525, A0A7Y7U6B3)
  2 5-aminolevulinate = porphobilinogen + 2 H2O + H(+) [RHEA:24064]
Step 4 of 4: uroporphyrinogen decarboxylase (EC 4.1.1.37). Genes: hemE (HW554_03710, A0A7Y7PM30)
  uroporphyrinogen III + 4 H(+) = coproporphyrinogen III + 4 CO2 [RHEA:19865]
